# Nicotinate and nicotinamide metabolism - Thermosediminibacter oceani
KEGG pathway toc00760
Organism: Thermosediminibacter oceani (Prokaryotes > Bacteria > Clostridia > Thermosediminibacter)
The steps and any description are KEGG's general ones. This genome's genes are matched to them by orthology.
Class: Metabolism > Metabolism of cofactors and vitamins

NAD biosynthesis, aspartate => quinolinate => NAD (module M00115, partly present):
(1) L-Aspartate => Iminoaspartate. Reaction R00481 or R07410 or R07407. No gene is listed for this step.
(2) Iminoaspartate => Quinolinate. Reaction R04292. No gene is listed for this step.
(3) Quinolinate => Nicotinate D-ribonucleotide. Nicotinate D-ribonucleotide + Diphosphate + CO2 <=> Quinolinate + 5-Phospho-alpha-D-ribose 1-diphosphate (R03348, EC 2.4.2.19). Catalysed by nicotinate-nucleotide pyrophosphorylase (carboxylating): Toce_0374.
(4) Nicotinate D-ribonucleotide <=> Deamino-NAD+. ATP + Nicotinate D-ribonucleotide <=> Diphosphate + Deamino-NAD+ (R03005, EC 2.7.7.18). Catalysed by nicotinate-nucleotide adenylyltransferase: Toce_0768.
(5) Deamino-NAD+ => NAD+. ATP + Deamino-NAD+ + Ammonia <=> AMP + Diphosphate + NAD+ (R00189, EC 6.3.1.5). Catalysed by NAD+ synthase: Toce_1385.

Further reactions:
  Nicotinate D-ribonucleotide <=> Nicotinate. Nicotinate D-ribonucleotide + Diphosphate + ADP + Orthophosphate <=> Nicotinate + 5-Phospho-alpha-D-ribose 1-diphosphate + ATP + H2O + H+ (R01724, EC 6.3.4.21). Catalysed by nicotinate phosphoribosyltransferase: Toce_1650.
  Nicotinate D-ribonucleotide => Nicotinate D-ribonucleoside. Nicotinate D-ribonucleotide + H2O <=> Nicotinate D-ribonucleoside + Orthophosphate (R03346, EC 3.1.3.5). Catalysed by 5'/3'-nucleotidase: 5'-nucleotidase (Toce_1169); 2',3'-cyclic-nucleotide 2'-phosphodiesterase / 3'-nucleotidase / 5'-nucleotidase: Toce_1667.
  Nicotinate D-ribonucleoside <=> Nicotinate. Nicotinate D-ribonucleoside + Orthophosphate <=> Nicotinate + alpha-D-Ribose 1-phosphate + H+ (R02295, EC 2.4.2.1). Catalysed by purine-nucleoside phosphorylase: Toce_0595.
  Deamino-NAD+ => Nicotinate D-ribonucleotide. Deamino-NAD+ + H2O <=> AMP + Nicotinate D-ribonucleotide (R03004, EC 3.6.1.9). Catalysed by nucleoside triphosphate diphosphatase: Toce_0103.
  NAD+ => Nicotinamide D-ribonucleotide. NAD+ + H2O <=> AMP + Nicotinamide D-ribonucleotide (R00103, EC 3.6.1.9). Catalysed by nucleoside triphosphate diphosphatase: Toce_0103.
  Nicotinamide D-ribonucleotide <=> NAD+. ATP + Nicotinamide D-ribonucleotide <=> Diphosphate + NAD+ (R00137, EC 2.7.7.18). Catalysed by nicotinate-nucleotide adenylyltransferase: Toce_0768.
  NAD+ => NADP+. ATP + NAD+ <=> ADP + NADP+ (R00104, EC 2.7.1.23). Catalysed by NAD+ kinase: Toce_1304.
  Nicotinamide D-ribonucleotide => Nicotinamide-beta-riboside. Nicotinamide D-ribonucleotide + H2O <=> Nicotinamide-beta-riboside + Orthophosphate (R02323, EC 3.1.3.5). Catalysed by 5'/3'-nucleotidase: 5'-nucleotidase; 2',3'-cyclic-nucleotide 2'-phosphodiesterase / 3'-nucleotidase / 5'-nucleotidase: Toce_1667.
  Nicotinamide-beta-riboside <=> Nicotinamide. Nicotinamide-beta-riboside + Orthophosphate <=> Nicotinamide + alpha-D-Ribose 1-phosphate (R02294, EC 2.4.2.1). Catalysed by purine-nucleoside phosphorylase: Toce_0595.

Compounds on the reference map, across all species:
NAD+; NADP+; Pyruvate; Succinate; L-Aspartate; Glycerone phosphate; Fumarate; Nicotinamide; Propanoate; Succinate semialdehyde; Nicotinate; 4-Aminobutanoate; Nicotinamide D-ribonucleotide; Nicotine; Deamino-NAD+; 2,3-Dimethylmaleate; 6-Hydroxynicotinate; (S)-6-Hydroxynicotine; 2,5-Dihydroxypyridine; Nicotinate D-ribonucleotide; 6-Hydroxypseudooxynicotine; Maleic acid; Maleamate; Methylitaconate; 1-Methylnicotinamide; 2-Methyleneglutarate; (R)-6-Hydroxynicotine; 2,6-Dihydroxypyridine; Nicotinamide-beta-riboside; 2,3,6-Trihydroxypyridine; (2R,3S)-2,3-Dimethylmalate; Quinolinate; 6-Oxo-1,4,5,6-tetrahydronicotinate; Nicotinurate; Iminoaspartate; Nicotinate D-ribonucleoside; N1-Methyl-2-pyridone-5-carboxamide; N1-Methyl-4-pyridone-5-carboxamide; 1-Methylpyrrolinium; 2,6-Dihydroxynicotinate; 2,6-Dihydroxypseudooxynicotine; 4-Methylaminobutyrate; 2,6-Dihydroxy-N-methylmyosmine; Blue pigment; 2-Formylglutarate; (R)-Nicotine; (S)-2-(Hydroxymethyl)glutarate; N-Formylmaleamic acid; 4-Oxo-1-(3-pyridyl)-1-butanone; 3-Succinoylpyridine; 6-Hydroxy-3-succinoylpyridine; Pseudooxynicotine; 3,3'-Bipyridine-2,2',5,5',6,6'-hexol; 5-(N-Methyl-4,5-dihydro-1H-pyrrol-2-yl)pyridin-2-ol; N-Methylmyosmine

Related pathways:
  Citrate cycle (TCA cycle); Alanine, aspartate and glutamate metabolism; Tryptophan metabolism; Pyruvate metabolism
